Organism: Olea europaea
Source: MapMan bin assignment (PLAZA 5.0)

Genes assigned to this bin (1):
- Oeu014368.1

MapMan bin: RNA processing > pre-mRNA splicing > spliceosome-associated non-snRNP MOS4-associated complex (MAC) > core components > component MOS4
Identifier: 16.2.5.1.1
Parent bin: RNA processing > pre-mRNA splicing > spliceosome-associated non-snRNP MOS4-associated complex (MAC) > core components
